# Cyanoamino acid metabolism - Natronomonas salina
KEGG pathway nsal00460
Organism: Natronomonas salina (Prokaryotes > Archaea > Methanobacteriota > Natronomonas)
Genes are placed on KEGG's reference pathway by orthology. The organism may not use every step.
Class: Metabolism > Metabolism of other amino acids

[Reactions]
L-Asparagine => L-Aspartate. L-Asparagine + H2O <=> L-Aspartate + Ammonia (R00485, EC 3.5.1.1). Catalysed by L-asparaginase: HWV07_19080; L-asparaginase / beta-aspartyl-peptidase: HWV07_14040.
3-Cyano-L-alanine => gamma-Glutamyl-beta-cyanoalanine. 3-Cyano-L-alanine + L-Glutamate <=> gamma-Glutamyl-beta-cyanoalanine + H2O (R03970, EC 2.3.2.2). Catalysed by gamma-glutamyltranspeptidase / glutathione hydrolase: ggt (HWV07_12070).
3-Aminopropiononitrile => gamma-Glutamyl-beta-aminopropiononitrile. 3-Aminopropiononitrile + L-Glutamate <=> gamma-Glutamyl-beta-aminopropiononitrile + H2O (R03971, EC 2.3.2.2). Catalysed by gamma-glutamyltranspeptidase / glutathione hydrolase: ggt.
Glycine <=> L-Serine. 5,10-Methylenetetrahydrofolate + Glycine + H2O <=> Tetrahydrofolate + L-Serine (R00945, EC 2.1.2.1). Catalysed by glycine hydroxymethyltransferase: HWV07_19310.
